A KEGG organism pathway
Organism: Lethenteron reissneri (Far Eastern brook lamprey) (Eukaryotes > Animals > other Vertebrates > Jawless fishes)
Derived from the reference map by orthology, which does not show that the pathway is active here.

Reaction sequence 1
Step 1: Acyl-CoA + Acetyl-CoA => 3-Oxoacyl-CoA. Acyl-CoA + Acetyl-CoA <=> CoA + 3-Oxoacyl-CoA (R00391, EC 2.3.1.16). Catalysed by acetyl-CoA acyltransferase 2: ACAA2 (133355141); acetyl-CoA acyltransferase: HADHB (133340860).
Step 2: 3-Oxoacyl-CoA <=> (3S)-3-Hydroxyacyl-CoA. (3S)-3-Hydroxyacyl-CoA + NAD+ <=> 3-Oxoacyl-CoA + NADH + H+ (R01778, EC 1.1.1.211, 1.1.1.35). Catalysed by 3-hydroxyacyl-CoA dehydrogenase: HADH (133354476); enoyl-CoA hydratase / long-chain 3-hydroxyacyl-CoA dehydrogenase: HADHA (133353194).
Step 3: (3S)-3-Hydroxyacyl-CoA <=> trans-2,3-Dehydroacyl-CoA. (3S)-3-Hydroxyacyl-CoA <=> trans-2,3-Dehydroacyl-CoA + H2O (R02685, EC 4.2.1.17). Catalysed by enoyl-CoA hydratase: ECHS1 (133351811); enoyl-CoA hydratase / long-chain 3-hydroxyacyl-CoA dehydrogenase: HADHA.
Step 4: trans-2,3-Dehydroacyl-CoA => Acyl-CoA. Acyl-CoA + NADP+ <=> trans-2,3-Dehydroacyl-CoA + NADPH + H+ (R07162, EC 1.3.1.38). Catalysed by mitochondrial enoyl-[acyl-carrier protein] reductase / trans-2-enoyl-CoA reductase: 133347599, MECR (133348641).
Step 5: From the substrate of step 1: Butanoyl-CoA + Acetyl-CoA => 3-Oxohexanoyl-CoA. Acetyl-CoA + Butanoyl-CoA <=> CoA + 3-Oxohexanoyl-CoA (R01177, EC 2.3.1.16). Catalysed by acetyl-CoA acyltransferase 2: ACAA2; acetyl-CoA acyltransferase: HADHB.
Step 6: 3-Oxohexanoyl-CoA <=> (S)-Hydroxyhexanoyl-CoA. (S)-Hydroxyhexanoyl-CoA + NAD+ <=> 3-Oxohexanoyl-CoA + NADH + H+ (R04748, EC 1.1.1.211, 1.1.1.35). Catalysed by 3-hydroxyacyl-CoA dehydrogenase: HADH; enoyl-CoA hydratase / long-chain 3-hydroxyacyl-CoA dehydrogenase: HADHA.
Step 7: (S)-Hydroxyhexanoyl-CoA <=> trans-Hex-2-enoyl-CoA. (S)-Hydroxyhexanoyl-CoA <=> trans-Hex-2-enoyl-CoA + H2O (R04749, EC 4.2.1.17). Catalysed by enoyl-CoA hydratase: ECHS1; enoyl-CoA hydratase / long-chain 3-hydroxyacyl-CoA dehydrogenase: HADHA.
Step 8: trans-Hex-2-enoyl-CoA => Hexanoyl-CoA. trans-Hex-2-enoyl-CoA + NADPH + H+ <=> Hexanoyl-CoA + NADP+ (R06985, EC 1.3.1.38). Catalysed by mitochondrial enoyl-[acyl-carrier protein] reductase / trans-2-enoyl-CoA reductase: 133347599, MECR.
Step 9: Hexanoyl-CoA + Acetyl-CoA => 3-Oxooctanoyl-CoA. Hexanoyl-CoA + Acetyl-CoA <=> CoA + 3-Oxooctanoyl-CoA (R04747, EC 2.3.1.16). Catalysed by acetyl-CoA acyltransferase 2: ACAA2; acetyl-CoA acyltransferase: HADHB.
Step 10: 3-Oxooctanoyl-CoA <=> (S)-3-Hydroxyoctanoyl-CoA. (S)-3-Hydroxyoctanoyl-CoA + NAD+ <=> 3-Oxooctanoyl-CoA + NADH + H+ (R04745, EC 1.1.1.211, 1.1.1.35). Catalysed by 3-hydroxyacyl-CoA dehydrogenase: HADH; enoyl-CoA hydratase / long-chain 3-hydroxyacyl-CoA dehydrogenase: HADHA.
Step 11: (S)-3-Hydroxyoctanoyl-CoA <=> trans-Oct-2-enoyl-CoA. (S)-3-Hydroxyoctanoyl-CoA <=> trans-Oct-2-enoyl-CoA + H2O (R04746, EC 4.2.1.17). Catalysed by enoyl-CoA hydratase: ECHS1; enoyl-CoA hydratase / long-chain 3-hydroxyacyl-CoA dehydrogenase: HADHA.
Step 12: trans-Oct-2-enoyl-CoA => Octanoyl-CoA. Octanoyl-CoA + NADP+ <=> trans-Oct-2-enoyl-CoA + NADPH + H+ (R03776, EC 1.3.1.38). Catalysed by mitochondrial enoyl-[acyl-carrier protein] reductase / trans-2-enoyl-CoA reductase: 133347599, MECR.
Step 13: Octanoyl-CoA + Acetyl-CoA => 3-Oxodecanoyl-CoA. Octanoyl-CoA + Acetyl-CoA <=> CoA + 3-Oxodecanoyl-CoA (R03778, EC 2.3.1.16). Catalysed by acetyl-CoA acyltransferase 2: ACAA2; acetyl-CoA acyltransferase: HADHB.
Step 14: 3-Oxodecanoyl-CoA <=> (S)-Hydroxydecanoyl-CoA. (S)-Hydroxydecanoyl-CoA + NAD+ <=> 3-Oxodecanoyl-CoA + NADH + H+ (R04743, EC 1.1.1.211, 1.1.1.35). Catalysed by 3-hydroxyacyl-CoA dehydrogenase: HADH; enoyl-CoA hydratase / long-chain 3-hydroxyacyl-CoA dehydrogenase: HADHA.
Step 15: (S)-Hydroxydecanoyl-CoA <=> trans-Dec-2-enoyl-CoA. (S)-Hydroxydecanoyl-CoA <=> trans-Dec-2-enoyl-CoA + H2O (R04744, EC 4.2.1.17). Catalysed by enoyl-CoA hydratase: ECHS1; enoyl-CoA hydratase / long-chain 3-hydroxyacyl-CoA dehydrogenase: HADHA.
Step 16: trans-Dec-2-enoyl-CoA => Decanoyl-CoA. Decanoyl-CoA + NADP+ <=> trans-Dec-2-enoyl-CoA + NADPH + H+ (R04753, EC 1.3.1.38). Catalysed by mitochondrial enoyl-[acyl-carrier protein] reductase / trans-2-enoyl-CoA reductase: 133347599, MECR.
Step 17: Decanoyl-CoA + Acetyl-CoA => 3-Oxododecanoyl-CoA. Decanoyl-CoA + Acetyl-CoA <=> CoA + 3-Oxododecanoyl-CoA (R04742, EC 2.3.1.16). Catalysed by acetyl-CoA acyltransferase 2: ACAA2; acetyl-CoA acyltransferase: HADHB.
Step 18: 3-Oxododecanoyl-CoA <=> (S)-3-Hydroxydodecanoyl-CoA. (S)-3-Hydroxydodecanoyl-CoA + NAD+ <=> 3-Oxododecanoyl-CoA + NADH + H+ (R04741, EC 1.1.1.211, 1.1.1.35). Catalysed by 3-hydroxyacyl-CoA dehydrogenase: HADH; enoyl-CoA hydratase / long-chain 3-hydroxyacyl-CoA dehydrogenase: HADHA.
Step 19: (S)-3-Hydroxydodecanoyl-CoA <=> 2-trans-Dodecenoyl-CoA. (S)-3-Hydroxydodecanoyl-CoA <=> 2-trans-Dodecenoyl-CoA + H2O (R04170, EC 4.2.1.17). Catalysed by enoyl-CoA hydratase: ECHS1; enoyl-CoA hydratase / long-chain 3-hydroxyacyl-CoA dehydrogenase: HADHA.
Step 20: 2-trans-Dodecenoyl-CoA => Lauroyl-CoA. Lauroyl-CoA + NADP+ <=> 2-trans-Dodecenoyl-CoA + NADPH + H+ (R03856, EC 1.3.1.38). Catalysed by mitochondrial enoyl-[acyl-carrier protein] reductase / trans-2-enoyl-CoA reductase: 133347599, MECR.
Step 21: Lauroyl-CoA + Acetyl-CoA => 3-Oxotetradecanoyl-CoA. Lauroyl-CoA + Acetyl-CoA <=> CoA + 3-Oxotetradecanoyl-CoA (R03858, EC 2.3.1.16). Catalysed by acetyl-CoA acyltransferase 2: ACAA2; acetyl-CoA acyltransferase: HADHB.
Step 22: 3-Oxotetradecanoyl-CoA <=> (S)-3-Hydroxytetradecanoyl-CoA. (S)-3-Hydroxytetradecanoyl-CoA + NAD+ <=> 3-Oxotetradecanoyl-CoA + NADH (R04739, EC 1.1.1.211, 1.1.1.35). Catalysed by 3-hydroxyacyl-CoA dehydrogenase: HADH; enoyl-CoA hydratase / long-chain 3-hydroxyacyl-CoA dehydrogenase: HADHA.
Step 23: (S)-3-Hydroxytetradecanoyl-CoA <=> trans-Tetradec-2-enoyl-CoA. (S)-3-Hydroxytetradecanoyl-CoA <=> trans-Tetradec-2-enoyl-CoA + H2O (R04740, EC 4.2.1.17). Catalysed by enoyl-CoA hydratase: ECHS1; enoyl-CoA hydratase / long-chain 3-hydroxyacyl-CoA dehydrogenase: HADHA.
Step 24: trans-Tetradec-2-enoyl-CoA => Tetradecanoyl-CoA. Tetradecanoyl-CoA + NADP+ <=> trans-Tetradec-2-enoyl-CoA + NADPH + H+ (R03989, EC 1.3.1.38). Catalysed by mitochondrial enoyl-[acyl-carrier protein] reductase / trans-2-enoyl-CoA reductase: 133347599, MECR.
Step 25: Tetradecanoyl-CoA + Acetyl-CoA => 3-Oxopalmitoyl-CoA. Tetradecanoyl-CoA + Acetyl-CoA <=> CoA + 3-Oxopalmitoyl-CoA (R03991, EC 2.3.1.16). Catalysed by acetyl-CoA acyltransferase 2: ACAA2; acetyl-CoA acyltransferase: HADHB.
Step 26: 3-Oxopalmitoyl-CoA <=> (S)-3-Hydroxyhexadecanoyl-CoA. (S)-3-Hydroxyhexadecanoyl-CoA + NAD+ <=> 3-Oxopalmitoyl-CoA + NADH + H+ (R04737, EC 1.1.1.211, 1.1.1.35). Catalysed by 3-hydroxyacyl-CoA dehydrogenase: HADH; enoyl-CoA hydratase / long-chain 3-hydroxyacyl-CoA dehydrogenase: HADHA.
Step 27: (S)-3-Hydroxyhexadecanoyl-CoA <=> trans-Hexadec-2-enoyl-CoA. (S)-3-Hydroxyhexadecanoyl-CoA <=> trans-Hexadec-2-enoyl-CoA + H2O (R04738, EC 4.2.1.17). Catalysed by enoyl-CoA hydratase: ECHS1; enoyl-CoA hydratase / long-chain 3-hydroxyacyl-CoA dehydrogenase: HADHA.
Step 28: trans-Hexadec-2-enoyl-CoA => Palmitoyl-CoA. Palmitoyl-CoA + NADP+ <=> trans-Hexadec-2-enoyl-CoA + NADPH + H+ (R01278, EC 1.3.1.38). Catalysed by mitochondrial enoyl-[acyl-carrier protein] reductase / trans-2-enoyl-CoA reductase: 133347599, MECR.

Further reactions
  Palmitoyl-CoA => Hexadecanoic acid. Palmitoyl-CoA + H2O <=> CoA + Hexadecanoic acid (R01274, EC 3.1.2.2, 3.1.2.22). Catalysed by palmitoyl-protein thioesterase: 133344561, 133341647, 133354582, 133354793, PPT1 (133349482); acyl-coenzyme A thioesterase 7: ACOT7 (133352513).
  Malonyl-CoA + Very-long-chain acyl-CoA => Very-long-chain 3-oxoacyl-CoA. Very-long-chain acyl-CoA + Malonyl-CoA <=> Very-long-chain 3-oxoacyl-CoA + CO2 + CoA (R10825, EC 2.3.1.199). Catalysed by elongation of very long chain fatty acids protein 6: 133350583; elongation of very long chain fatty acids protein 5: 133344177, 133353047; elongation of very long chain fatty acids protein 4: ELOVL4 (133357126); elongation of very long chain fatty acids protein 7: ELOVL7 (133349881).
  Very-long-chain 3-oxoacyl-CoA => Very-long-chain (3R)-3-hydroxyacyl-CoA. Very-long-chain (3R)-3-hydroxyacyl-CoA + NADP+ <=> Very-long-chain 3-oxoacyl-CoA + NADPH + H+ (R10826, EC 1.1.1.330). Catalysed by 17beta-estradiol 17-dehydrogenase / very-long-chain 3-oxoacyl-CoA reductase: HSD17B12 (133350189), 133350416.
  Very-long-chain (3R)-3-hydroxyacyl-CoA => Very-long-chain trans-2,3-dehydroacyl-CoA. Very-long-chain (3R)-3-hydroxyacyl-CoA <=> Very-long-chain trans-2,3-dehydroacyl-CoA + H2O (R10827, EC 4.2.1.134). Catalysed by very-long-chain (3R)-3-hydroxyacyl-CoA dehydratase: 133346600, HACD3 (133352569), 133355975, 133349819.
  Very-long-chain trans-2,3-dehydroacyl-CoA => Long-chain acyl-CoA. Very-long-chain acyl-CoA + NADP+ <=> Very-long-chain trans-2,3-dehydroacyl-CoA + NADPH + H+ (R10828, EC 1.3.1.93). Catalysed by very-long-chain enoyl-CoA reductase: 133339563, 133349346.
  Long-chain acyl-CoA => Long-chain fatty acid. Long-chain acyl-CoA + H2O <=> Long-chain fatty acid + CoA (R09450, EC 3.1.2.2). Catalysed by acyl-coenzyme A thioesterase 7: ACOT7.

Compounds on the reference map, across all species
Acetyl-CoA; Acyl-CoA; Malonyl-CoA; Butanoyl-CoA; Palmitoyl-CoA; Fatty acid; Hexadecanoic acid; 3-Oxoacyl-CoA; 2,3-Dehydroacyl-CoA; Long-chain fatty acid; (3S)-3-Hydroxyacyl-CoA; trans-2,3-Dehydroacyl-CoA; Lauroyl-CoA; Octanoyl-CoA; Tetradecanoyl-CoA; Long-chain acyl-CoA; 2-trans-Dodecenoyl-CoA; (S)-3-Hydroxyhexadecanoyl-CoA; 3-Oxopalmitoyl-CoA; (S)-3-Hydroxytetradecanoyl-CoA; 3-Oxotetradecanoyl-CoA; (S)-3-Hydroxydodecanoyl-CoA; 3-Oxododecanoyl-CoA; (S)-Hydroxydecanoyl-CoA; 3-Oxodecanoyl-CoA; (S)-3-Hydroxyoctanoyl-CoA; 3-Oxooctanoyl-CoA; (S)-Hydroxyhexanoyl-CoA; 3-Oxohexanoyl-CoA; Hexanoyl-CoA; trans-Hex-2-enoyl-CoA; trans-Hexadec-2-enoyl-CoA; trans-Tetradec-2-enoyl-CoA; Decanoyl-CoA; trans-Dec-2-enoyl-CoA; trans-Oct-2-enoyl-CoA; Very-long-chain acyl-CoA; Very-long-chain 3-oxoacyl-CoA; Very-long-chain (3R)-3-hydroxyacyl-CoA; Very-long-chain trans-2,3-dehydroacyl-CoA

Name of this pathway: Fatty acid elongation - Lethenteron reissneri (Far Eastern brook lamprey)
KEGG pathway lrj00062
Class: Metabolism > Lipid metabolism

Modules complete in this genome
  Fatty acid elongation in endoplasmic reticulum (M00415)
  Fatty acid elongation in mitochondria (M00085)

Related pathways
  Fatty acid degradation
